Nitrate reduction (assimilation) in Streptomyces diastatochromogenes

Class: Nitrogen metabolism. Proteins placed by automatic annotation (unreviewed entries).

Member: assimilatory sulfite reductase (ferredoxin) (EC 1.8.7.1). Genes: BEK98_19420 (A0A233SEU5)
  hydrogen sulfide + 6 oxidized [2Fe-2S]-[ferredoxin] + 3 H2O = sulfite + 6 reduced [2Fe-2S]-[ferredoxin] + 7 H(+) [RHEA:23132]
